L-tryptophan biosynthesis in Faucicola atlantae

Class: Amino-acid biosynthesis. Proteins placed by automatic annotation (unreviewed entries).

Sub-pathway: L-tryptophan from chorismate
Step 2 of 5: anthranilate phosphoribosyltransferase (EC 2.4.2.18). Genes: trpD (A9306_07360, A0A1B8QFN1)
  N-(5-phospho-beta-D-ribosyl)anthranilate + diphosphate = 5-phospho-alpha-D-ribose 1-diphosphate + anthranilate [RHEA:11768]
Step 3 of 5: phosphoribosylanthranilate isomerase (EC 5.3.1.24). Genes: trpF (A9306_01410, A0A1B8Q9X3)
  N-(5-phospho-beta-D-ribosyl)anthranilate = 1-(2-carboxyphenylamino)-1-deoxy-D-ribulose 5-phosphate [RHEA:21540]
Step 4 of 5: indole-3-glycerol-phosphate synthase (EC 4.1.1.48). Genes: trpC (A9306_07365, A0A1B8QFL5)
  1-(2-carboxyphenylamino)-1-deoxy-D-ribulose 5-phosphate + H(+) = (1S,2R)-1-C-(indol-3-yl)glycerol 3-phosphate + CO2 + H2O [RHEA:23476]
Step 5 of 5: tryptophan synthase (EC 4.2.1.20). Genes: trpA (A9306_01395, A0A1B8QA22), trpB (A9306_01400, A0A1B8QA28)
  (1S,2R)-1-C-(indol-3-yl)glycerol 3-phosphate + L-serine = D-glyceraldehyde 3-phosphate + L-tryptophan + H2O [RHEA:10532]
